Pathway: Taurine and hypotaurine metabolism - Methylocapsa polymorpha
KEGG pathway mpol00430
Organism: Methylocapsa polymorpha (Prokaryotes > Bacteria > Alphaproteobacteria > Methylocapsa)
The steps and any description are KEGG's general ones. This genome's genes are matched to them by orthology.
Class: Metabolism > Metabolism of other amino acids

Phosphate acetyltransferase-acetate kinase pathway, acetyl-CoA => acetate (module M00579, complete in this genome)
(1) Acetyl-CoA <=> Acetyl phosphate. Acetyl-CoA + Orthophosphate <=> CoA + Acetyl phosphate (R00230, EC 2.3.1.8). Catalysed by phosphate acetyltransferase: RZS28_04130.
(2) Acetyl phosphate <=> Acetate. ATP + Acetate <=> ADP + Acetyl phosphate (R00315, EC 2.7.2.1). Catalysed by acetate kinase: RZS28_11925.

Further reactions
* Taurine => 5-L-Glutamyl-taurine. (5-L-Glutamyl)-peptide + Taurine <=> Peptide + 5-L-Glutamyl-taurine (R01687, EC 2.3.2.2). Catalysed by gamma-glutamyltranspeptidase / glutathione hydrolase: ggt (RZS28_12490).
* L-Alanine <=> Pyruvate. L-Alanine + NAD+ + H2O <=> Pyruvate + Ammonia + NADH + H+ (R00396, EC 1.4.1.1). Catalysed by alanine dehydrogenase: ald (RZS28_11650).

Modules complete in this genome
* Phosphate acetyltransferase-acetate kinase pathway, acetyl-CoA => acetate (M00579)
